Pathway: Sulfoquinovose metabolism - Brevibacillus brevis
KEGG pathway bbe00566
Organism: Brevibacillus brevis (Prokaryotes > Bacteria > Bacilli > Brevibacillus)
Genes are placed on KEGG's reference pathway by orthology. The organism may not use every step.

Reactions:
- (2S)-3-Sulfolactaldehyde => (S)-3-Sulfolactate. (2S)-3-Sulfolactaldehyde + NADP+ + H2O <=> (S)-3-Sulfolactate + NADPH + H+ (R11678, EC 1.2.1.97). Catalysed by 3-sulfolactaldehyde dehydrogenase: BBR47_56480.
- Links (2S)-3-Sulfolactaldehyde and (S)-3-Sulfolactate. (2S)-3-Sulfolactaldehyde + NAD+ + H2O <=> (S)-3-Sulfolactate + NADH + H+ (R11677, EC 1.2.1.97). Catalysed by 3-sulfolactaldehyde dehydrogenase: BBR47_56480.
- (2R)-3-Sulfolactate <=> 3-Sulfopyruvate. (2R)-3-Sulfolactate + NAD+ <=> 3-Sulfopyruvate + NADH + H+ (R07136, EC 1.1.1.37). Catalysed by malate dehydrogenase: mdh (BBR47_13910), mdh (BBR47_56130).
